MapMan bin: Photosynthesis > photophosphorylation > linear electron flow > ferredoxin-NADP reductase (FNR) activity > FNR membrane-tethering > FNR-interacting protein (TIC62)
Species: Davidia involucrata
Database: MapMan bin assignment (PLAZA 5.0)
Identifier: 1.1.5.2.2.2
Parent bin: Photosynthesis > photophosphorylation > linear electron flow > ferredoxin-NADP reductase (FNR) activity > FNR membrane-tethering

Genes assigned to this bin (1):
- Dinv23561
